# Protein homeostasis > protein quality control > Hsp60 chaperone system

Organism: Physcomitrium patens
Source: MapMan bin assignment (PLAZA 5.0)

Protein homeostasis > protein quality control > Hsp60 chaperone system > chaperone (Hsp60) (10):
- LOC112277874 (chaperonin CPN60-2, mitochondrial)
- LOC112285968 (ruBisCO large subunit-binding protein subunit alpha)
- LOC112273125 (chaperonin CPN60-2, mitochondrial)
- LOC112277020 (ruBisCO large subunit-binding protein subunit alpha)
- LOC112283596 (ruBisCO large subunit-binding protein subunit beta, chloroplastic)
- LOC112293635 (ruBisCO large subunit-binding protein subunit beta, chloroplastic)
- LOC112281465 (chaperonin CPN60-1, mitochondrial)
- LOC112290817 (chaperonin CPN60-2, mitochondrial)
- LOC112295959 (ruBisCO large subunit-binding protein subunit alpha)
- LOC112278348 (ruBisCO large subunit-binding protein subunit beta, chloroplastic)

Protein homeostasis > protein quality control > Hsp60 chaperone system > Hsp60-co-chaperone (Hsp20) (5):
LOC112274710, Pp3c19_4270, LOC112272809, Pp3c19_4220, LOC112274733

Protein homeostasis > protein quality control > Hsp60 chaperone system > Hsp60-co-chaperone (Hsp10) (6):
LOC112281655, LOC112283698, LOC112286121, LOC112286123, LOC112290075, LOC112294166

Identifier: 19.1.7
Parent bin: Protein homeostasis > protein quality control
Child terms with annotated genes: Protein homeostasis > protein quality control > Hsp60 chaperone system > chaperone (Hsp60) (10); Protein homeostasis > protein quality control > Hsp60 chaperone system > Hsp60-co-chaperone (Hsp20) (5); Protein homeostasis > protein quality control > Hsp60 chaperone system > Hsp60-co-chaperone (Hsp10) (6)
